A KEGG organism pathway
Organism: Phototrophicus methaneseepsis (Prokaryotes > Bacteria > Chloroflexota > Phototrophicus)
The steps and any description are KEGG's general ones. This genome's genes are matched to them by orthology.

## Genes
G4Y79_03890: undecaprenyl/decaprenyl-phosphate alpha-N-acetylglucosaminyl 1-phosphate transferase [K02851; EC 2.7.8.33, 2.7.8.35]

The pathway described above: O-Antigen repeat unit biosynthesis - Phototrophicus methaneseepsis
KEGG pathway pmet00542
Class: Metabolism > Glycan biosynthesis and metabolism
